UMP biosynthesis via de novo pathway in Motilibacter peucedani

Class: Pyrimidine metabolism. Proteins placed by automatic annotation (unreviewed entries).

Sub-pathway: (S)-dihydroorotate from bicarbonate
Step 1 of 3: carbamoyl-phosphate synthase (glutamine-hydrolyzing) (EC 6.3.5.5); glutaminase (EC 3.5.1.2). Genes: carA (CLV35_1474, A0A420XSC1)
  hydrogencarbonate + L-glutamine + 2 ATP + H2O = carbamoyl phosphate + L-glutamate + 2 ADP + phosphate + 2 H(+) [RHEA:18633]
  L-glutamine + H2O = L-glutamate + NH4(+) [RHEA:15889]
Step 1 of 3: carbamoyl-phosphate synthase (glutamine-hydrolyzing) (EC 6.3.5.5); carbamoyl-phosphate synthase (ammonia) (EC 6.3.4.16). Genes: carB (CLV35_1475, A0A420XSJ6)
  hydrogencarbonate + L-glutamine + 2 ATP + H2O = carbamoyl phosphate + L-glutamate + 2 ADP + phosphate + 2 H(+) [RHEA:18633]
  hydrogencarbonate + NH4(+) + 2 ATP = carbamoyl phosphate + 2 ADP + phosphate + 2 H(+) [RHEA:18029]
Step 2 of 3: aspartate carbamoyltransferase (EC 2.1.3.2). Genes: pyrB (CLV35_1471, A0A420XSC2)
  carbamoyl phosphate + L-aspartate = N-carbamoyl-L-aspartate + phosphate + H(+) [RHEA:20013]
Step 3 of 3: dihydroorotase (EC 3.5.2.3). Genes: pyrC (CLV35_1472, A0A420XSC8)
  (S)-dihydroorotate + H2O = N-carbamoyl-L-aspartate + H(+) [RHEA:24296]

Sub-pathway: UMP from orotate
Step 1 of 2: orotate phosphoribosyltransferase (EC 2.4.2.10). Genes: pyrE (CLV35_0980, A0A420XUL4)
  orotidine 5'-phosphate + diphosphate = orotate + 5-phospho-alpha-D-ribose 1-diphosphate [RHEA:10380]
Step 2 of 2: orotidine-5'-phosphate decarboxylase (EC 4.1.1.23). Genes: pyrF (CLV35_1478, A0A420XSH4)
  orotidine 5'-phosphate + H(+) = UMP + CO2 [RHEA:11596]

Not placed at a step:
Member. Genes: pyrD (CLV35_1477, A0A420XSJ3)
  (S)-dihydroorotate + A = orotate + AH2 [RHEA:18073]
